Tetrahydrofolate biosynthesis in Carnobacterium maltaromaticum LMA28

Class: Cofactor biosynthesis. Proteins placed by automatic annotation (unreviewed entries).

Sub-pathway: 5,6,7,8-tetrahydrofolate from 7,8-dihydrofolate
Step 1 of 1: dihydrofolate reductase (EC 1.5.1.3). Genes: folA (BN424_1585, K8ER46)
  (6S)-5,6,7,8-tetrahydrofolate + NADP(+) = 7,8-dihydrofolate + NADPH + H(+) [RHEA:15009]
